A KEGG organism pathway
Organism: Marinithermus hydrothermalis (Prokaryotes > Bacteria > Deinococcota > Marinithermus)
The steps and any description are KEGG's general ones. This genome's genes are matched to them by orthology.

Reaction sequence 1 (genes listed for only part of it):
1. L-Aspartate => 4-Phospho-L-aspartate. ATP + L-Aspartate <=> ADP + 4-Phospho-L-aspartate (R00480, EC 2.7.2.4). Catalysed by aspartate kinase: Marky_1492.
2. 4-Phospho-L-aspartate => L-Aspartate 4-semialdehyde. L-Aspartate 4-semialdehyde + Orthophosphate + NADP+ <=> 4-Phospho-L-aspartate + NADPH + H+ (R02291, EC 1.2.1.11). Catalysed by aspartate-semialdehyde dehydrogenase: Marky_1381.
3. L-Aspartate 4-semialdehyde <=> L-Homoserine. L-Homoserine + NAD+ <=> L-Aspartate 4-semialdehyde + NADH + H+ (R01773, EC 1.1.1.3). Catalysed by homoserine dehydrogenase: Marky_1494. Alternatively: L-Homoserine + NADP+ <=> L-Aspartate 4-semialdehyde + NADPH + H+ (R01775, EC 1.1.1.3). Catalysed by homoserine dehydrogenase: Marky_1494.
4. L-Homoserine <=> O-Succinyl-L-homoserine. Succinyl-CoA + L-Homoserine <=> CoA + O-Succinyl-L-homoserine (R01777, EC 2.3.1.46). Catalysed by homoserine O-acetyltransferase/O-succinyltransferase: Marky_0988.
5. O-Succinyl-L-homoserine => L-Cystathionine. O-Succinyl-L-homoserine + L-Cysteine <=> L-Cystathionine + Succinate (R03260, EC 2.5.1.48). Catalysed by cystathionine gamma-synthase: Marky_0572, Marky_0634.
6. From the product of step 3: L-Homoserine => O-Phospho-L-homoserine. ATP + L-Homoserine <=> ADP + O-Phospho-L-homoserine (R01771, EC 2.7.1.39). Catalysed by homoserine kinase: Marky_0487.
7. O-Phospho-L-homoserine => L-Cystathionine. Reaction R13363. No gene is listed for this step.
8. L-Cystathionine => L-Homocysteine. Reaction R01286. No gene is listed for this step.
9. L-Homocysteine => L-Methionine. 5-Methyltetrahydropteroyltri-L-glutamate + L-Homocysteine <=> Tetrahydropteroyltri-L-glutamate + L-Methionine (R04405, EC 2.1.1.14). Catalysed by 5-methyltetrahydropteroyltriglutamate--homocysteine methyltransferase: Marky_1159.

Reaction sequence 2 (genes listed for only part of it):
1. L-Methionine => S-Adenosyl-L-methionine. Orthophosphate + Diphosphate + S-Adenosyl-L-methionine <=> ATP + L-Methionine + H2O (R00177, EC 2.5.1.6). Catalysed by S-adenosylmethionine synthetase: Marky_0623.
2. S-Adenosyl-L-methionine <=> S-Adenosyl-L-homocysteine (R10404, EC 2.1.1.-). Catalysed by putative AdoMet-dependent methyltransferase: Marky_0635.
3. S-Adenosyl-L-homocysteine => S-Ribosyl-L-homocysteine. Reaction R00194. No gene is listed for this step.
4. S-Ribosyl-L-homocysteine => L-Homocysteine. S-Ribosyl-L-homocysteine <=> (S)-4,5-Dihydroxypentane-2,3-dione + L-Homocysteine (R01291, EC 4.4.1.21). Catalysed by S-ribosylhomocysteine lyase: Marky_0393.
5. L-Homocysteine => L-Cystathionine. Reaction R10305. No gene is listed for this step.
6. L-Cystathionine <=> L-Cysteine. Reaction R01001. No gene is listed for this step.

Further reactions:
  S-Adenosyl-L-methionine => S-Adenosylmethioninamine. S-Adenosyl-L-methionine + H+ <=> S-Adenosylmethioninamine + CO2 (R00178, EC 4.1.1.50). Catalysed by S-adenosylmethionine decarboxylase: Marky_1409, Marky_1619.
  S-Adenosylmethioninamine => 5'-Methylthioadenosine. S-Adenosylmethioninamine + Putrescine <=> 5'-Methylthioadenosine + Spermidine (R01920, EC 2.5.1.16). Catalysed by spermidine synthase: Marky_1408.
  5'-Methylthioadenosine => S-Methyl-5-thio-D-ribose 1-phosphate. 5'-Methylthioadenosine + Orthophosphate <=> Adenine + S-Methyl-5-thio-D-ribose 1-phosphate (R01402, EC 2.4.2.28). Catalysed by purine-nucleoside/S-methyl-5'-thioadenosine phosphorylase / adenosine deaminase: Marky_2115.
  S-Methyl-5-thio-D-ribose 1-phosphate <=> S-Methyl-5-thio-D-ribulose 1-phosphate (R04420, EC 5.3.1.23). Catalysed by methylthioribose-1-phosphate isomerase: Marky_1095.
  S-Adenosyl-L-homocysteine => L-Homocysteine. S-Adenosyl-L-homocysteine + H2O <=> Adenosine + L-Homocysteine (R00192, EC 3.13.2.1). Catalysed by adenosylhomocysteinase: Marky_0392.
  O-Acetyl-L-serine + Hydrogen sulfide => L-Cysteine. O-Acetyl-L-serine + Hydrogen sulfide <=> L-Cysteine + Acetate (R00897, EC 2.5.1.47). Catalysed by cysteine synthase: Marky_0637.
  L-Methionine => Methanethiol. L-Methionine + H2O <=> Methanethiol + Ammonia + 2-Oxobutanoate (R00654, EC 4.4.1.11). Catalysed by methionine-gamma-lyase: Marky_1674.
  Methanethiol => L-Methionine. O-Acetyl-L-homoserine + Methanethiol <=> L-Methionine + Acetate (R00651, EC 2.5.1.49). Catalysed by O-acetylhomoserine (thiol)-lyase: Marky_1165.
  L-Homoserine => O-Acetyl-L-homoserine. Acetyl-CoA + L-Homoserine <=> CoA + O-Acetyl-L-homoserine (R01776, EC 2.3.1.31). Catalysed by homoserine O-acetyltransferase/O-succinyltransferase: Marky_0988.
  O-Acetyl-L-homoserine => L-Homocysteine. O-Acetyl-L-homoserine + Hydrogen sulfide <=> L-Homocysteine + Acetate (R01287, EC 2.5.1.49). Catalysed by O-acetylhomoserine (thiol)-lyase: Marky_1165.
  O-Acetyl-L-homoserine => L-Homocysteine. O-Acetyl-L-homoserine + Thiosulfate + Thioredoxin + H+ <=> L-Homocysteine + Sulfite + Thioredoxin disulfide + Acetate (R02026). Catalysed by cystathionine gamma-synthase: Marky_0572, Marky_0634; O-acetylhomoserine (thiol)-lyase: Marky_1165.
  O-Acetyl-L-homoserine => L-Cystathionine. O-Acetyl-L-homoserine + L-Cysteine <=> L-Cystathionine + Acetate (R03217, EC 2.5.1.48). Catalysed by cystathionine gamma-synthase: Marky_0572, Marky_0634.
  O-Succinyl-L-homoserine => 2-Oxobutanoate. O-Succinyl-L-homoserine + H2O <=> 2-Oxobutanoate + Succinate + Ammonia (R00999, EC 2.5.1.48). Catalysed by cystathionine gamma-synthase: Marky_0572, Marky_0634.
  2-Oxobutanoate <=> (S)-2-Aminobutanoate. (S)-2-Aminobutanoate + 2-Oxoglutarate <=> 2-Oxobutanoate + L-Glutamate (R10991, EC 2.6.1.42). Catalysed by branched-chain amino acid aminotransferase: Marky_2055.
  O-Succinyl-L-homoserine => L-Homocysteine. O-Succinyl-L-homoserine + Hydrogen sulfide <=> L-Homocysteine + Succinate (R01288, EC 2.5.1.48). Catalysed by cystathionine gamma-synthase: Marky_0572, Marky_0634.
  3-Sulfino-L-alanine => 3-Sulfinylpyruvate. 3-Sulfino-L-alanine + 2-Oxoglutarate <=> 3-Sulfinylpyruvate + L-Glutamate (R02619, EC 2.6.1.1). Catalysed by aspartate aminotransferase: Marky_0033.
  Mercaptopyruvate => 3-Mercaptolactate. 3-Mercaptolactate + NAD+ <=> Mercaptopyruvate + NADH + H+ (R03104, EC 1.1.1.27). Catalysed by L-lactate dehydrogenase: Marky_0239.
  Mercaptopyruvate => Pyruvate. Mercaptopyruvate + Thioredoxin <=> Hydrogen sulfide + Pyruvate + Thioredoxin disulfide (R03105, EC 2.8.1.2). Catalysed by thiosulfate/3-mercaptopyruvate sulfurtransferase: Marky_0027, Marky_1331.
  L-Cysteine <=> Mercaptopyruvate. L-Cysteine + 2-Oxoglutarate <=> Mercaptopyruvate + Glutamate (R00896, EC 2.6.1.1). Catalysed by aspartate aminotransferase: Marky_0033.
  L-Cysteate <=> 3-Sulfopyruvate. L-Cysteate + 2-Oxoglutarate <=> 3-Sulfopyruvate + L-Glutamate (R02433, EC 2.6.1.1). Catalysed by aspartate aminotransferase: Marky_0033.
  L-Serine => Dehydroalanine. L-Serine <=> Dehydroalanine + H2O (R00590, EC 4.3.1.17). Catalysed by L-serine dehydratase: Marky_1110, Marky_1123.
  3-Phosphonooxypyruvate <=> 3-Phospho-D-glycerate. 3-Phospho-D-glycerate + NAD+ <=> 3-Phosphonooxypyruvate + NADH + H+ (R01513, EC 1.1.1.95). Catalysed by D-3-phosphoglycerate dehydrogenase / 2-oxoglutarate reductase: Marky_1168.
  O-Phospho-L-serine => L-Cysteine. O-Phospho-L-serine + Hydrogen sulfide <=> L-Cysteine + Orthophosphate (R07274, EC 2.5.1.47). Catalysed by cysteine synthase: Marky_0637.
  (2R)-3-Sulfolactate <=> 3-Sulfopyruvate. (2R)-3-Sulfolactate + NAD+ <=> 3-Sulfopyruvate + NADH + H+ (R07136, EC 1.1.1.37). Catalysed by malate dehydrogenase: Marky_1259.

The pathway described above: Cysteine and methionine metabolism - Marinithermus hydrothermalis
KEGG pathway mhd00270
Class: Metabolism > Amino acid metabolism

Cysteine and methionine are sulfur-containing amino acids. Cysteine is synthesized from serine through different pathways in different organism groups. In bacteria and plants, cysteine is converted from serine (via acetylserine) by transfer of hydrogen sulfide. In animals, methionine-derived homocysteine is used as sulfur source and its condensation product with serine (cystathionine) is converted to cysteine. Cysteine is metabolized to pyruvate in multiple routes. Methionine is an essential amino acid, which animals cannot synthesize. In bacteria and plants, methionine is synthesized from aspartate. S-Adenosylmethionine (SAM), synthesized from methionine and ATP, is a methyl group donor in many important transfer reactions including DNA methylation for regulation of gene expression. SAM may also be used to regenerate methionine in the methionine salvage pathway.
